Solute transport > carrier-mediated transport > choline transporter (CHER/CTL1)
Daucus carota, MapMan bin assignment (PLAZA 5.0)

Identifier: 24.2.25
Parent bin: Solute transport > carrier-mediated transport

Genes assigned to this bin (2):
- DCAR_004079
- DCAR_019547
